A KEGG organism pathway
Organism: Hoeflea alexandrii (Prokaryotes > Bacteria > Alphaproteobacteria > Hoeflea)
Derived from the reference map by orthology, which does not show that the pathway is active here.
Only part of this genome's gene assignments is listed here.

Reaction sequence 1 (genes listed for only part of it)
1) Pantothenate => D-4'-Phosphopantothenate. ATP + Pantothenate <=> ADP + D-4'-Phosphopantothenate (R03018, EC 2.7.1.33). Catalysed by type I pantothenate kinase: coaA (ABWH89_03205).
2) D-4'-Phosphopantothenate => (R)-4'-Phosphopantothenoyl-L-cysteine. Reaction R04230 or R04231.
3) (R)-4'-Phosphopantothenoyl-L-cysteine => Pantetheine 4'-phosphate. Reaction R03269.
4) Pantetheine 4'-phosphate <=> Dephospho-CoA. ATP + Pantetheine 4'-phosphate <=> Diphosphate + Dephospho-CoA (R03035, EC 2.7.7.3). Catalysed by pantetheine-phosphate adenylyltransferase: coaD (ABWH89_15000).
5) Dephospho-CoA => CoA. ATP + Dephospho-CoA <=> ADP + CoA (R00130, EC 2.7.1.24). Catalysed by dephospho-CoA kinase: coaE (ABWH89_03300).

Further reactions
  3-Aminopropanal => beta-Alanine. 3-Aminopropanal + NAD+ + H2O <=> beta-Alanine + NADH + H+ (R00904, EC 1.2.1.3). Catalysed by aldehyde dehydrogenase (NAD+): ABWH89_02440.
  Pantetheine 4'-phosphate <=> Dephospho-CoA. Dephospho-CoA + H2O <=> Pantetheine 4'-phosphate + AMP (R03036, EC 3.6.1.9). Catalysed by nucleoside triphosphate diphosphatase: mazG (ABWH89_15720).
  CoA + Apo-[acyl-carrier protein] => Acyl-carrier protein + Adenosine 3',5'-bisphosphate. CoA + Apo-[acyl-carrier protein] <=> Adenosine 3',5'-bisphosphate + Acyl-carrier protein (R01625, EC 2.7.8.7). Catalysed by holo-[acyl-carrier protein] synthase: acpS (ABWH89_11335).
  Pyruvate => (S)-2-Acetolactate. (S)-2-Acetolactate + CO2 <=> 2 Pyruvate (R00226, EC 2.2.1.6). Catalysed by acetolactate synthase I/III small subunit: ilvN (ABWH89_18550).
  (S)-2-Acetolactate => (R)-2,3-Dihydroxy-3-methylbutanoate. (R)-2,3-Dihydroxy-3-methylbutanoate + NADP+ <=> (S)-2-Acetolactate + NADPH + H+ (R04439, EC 1.1.1.86). Catalysed by ketol-acid reductoisomerase: ilvC (ABWH89_18400).
  (R)-2,3-Dihydroxy-3-methylbutanoate => 3-Methyl-2-oxobutanoic acid. (R)-2,3-Dihydroxy-3-methylbutanoate <=> 3-Methyl-2-oxobutanoic acid + H2O (R04441, EC 4.2.1.9). Catalysed by dihydroxy-acid dehydratase: ilvD (ABWH89_01705), ilvD (ABWH89_14385).
  5,6-Dihydrouracil <=> Uracil. 5,6-Dihydrouracil + NAD+ <=> Uracil + NADH + H+ (R00977, EC 1.3.1.1). Catalysed by dihydropyrimidine dehydrogenase (NAD+) subunit PreA: preA (ABWH89_08485).
  Pantetheine => Pantetheine 4'-phosphate. ATP + Pantetheine <=> ADP + Pantetheine 4'-phosphate (R02971, EC 2.7.1.33). Catalysed by type I pantothenate kinase: coaA.
  N-((R)-Pantothenoyl)-L-cysteine => (R)-4'-Phosphopantothenoyl-L-cysteine. ATP + N-((R)-Pantothenoyl)-L-cysteine <=> ADP + (R)-4'-Phosphopantothenoyl-L-cysteine (R04391, EC 2.7.1.33). Catalysed by type I pantothenate kinase: coaA.

Name of this pathway: Pantothenate and CoA biosynthesis - Hoeflea alexandrii
KEGG pathway hoax00770
Class: Metabolism > Metabolism of cofactors and vitamins

Modules complete in this genome
  Valine/isoleucine biosynthesis, pyruvate => valine / 2-oxobutanoate => isoleucine (M00019)
  Pyrimidine degradation, uracil => beta-alanine, thymine => 3-aminoisobutanoate (M00046)
  Coenzyme A biosynthesis, pantothenate => CoA (M00120)
